One subsystem of EMBL GEMs Pseudobacteroides cellulosolvens ATCC 35603 DSM 2933, a genome-scale metabolic model of Pseudobacteroides cellulosolvens ATCC 35603 DSM 2933: 12 reactions and 5 genes.
The model file names no subsystems; reactions are grouped by the subsystem or pathway that their identifiers have in BiGG, VMH, KEGG or MetaCyc, so a group may be only a fragment of its pathway.

1. N-Acetylneuraminate pyruvate-lyase, EC 2.5.1.56
   N-Acetyl-D-mannosamine + H2O + Phosphoenolpyruvate -> N-Acetylneuraminate + Phosphate  (cytosol)
   Genes: WP_036936605.1

2. Murein D,D-carboxypeptidase (murein5p3p) (periplasm), EC 3.4.16.4
   H2O + Two linked disacharide pentapeptide and tripeptide murein units (uncrosslinked, middle of chain) -> D-Alanine + Two linked disacharide tetrapeptide and tripeptide murein units (uncrosslinked, middle of chain)  (periplasm)
   Genes: WP_036938934.1 or WP_050754037.1

3. Murein polymerizing transglycosylase
   2 Undecaprenyl-diphospho-N-acetylmuramoyl-(N-acetylglucosamine)-L-ala-D-glu-meso-2,6-diaminopimeloyl-D-ala-D-ala [cytosol] -> 2 H+ [cytosol] + 2 Undecaprenyl diphosphate [cytosol] + Two linked disacharide pentapeptide murein units (uncrosslinked, middle of chain) [periplasm]
   Genes: WP_036939624.1

4. Murein crosslinking transpeptidase 1A:(A2pm->D-ala) (periplasm)
   Two linked disacharide pentapeptide murein units (uncrosslinked, middle of chain) -> D-Alanine + Two disacharide linked murein units, pentapeptide crosslinked tetrapeptide (A2pm->D-ala) (middle of chain)  (periplasm)
   Genes: WP_036941694.1

5. Murein D,D-carboxypeptidase (murein5px4p) (periplasm), EC 3.4.16.4
   H2O + Two disacharide linked murein units, pentapeptide crosslinked tetrapeptide (A2pm->D-ala) (middle of chain) -> D-Alanine + Two disacharide linked murein units, tetrapeptide corsslinked tetrapeptide (A2pm->D-ala) (middle of chain)  (periplasm)
   Genes: WP_036938934.1 or WP_050754037.1

6. Murein crosslinking transpeptidase 1B:(A2pm->A2pm) (periplasm)
   Two linked disacharide pentapeptide murein units (uncrosslinked, middle of chain) -> D-Alanyl-D-alanine + Two disacharide linked murein units, pentapeptide corsslinked tripeptide (A2pm->A2pm) (middle of chain)  (periplasm)
   Genes: WP_036941694.1

7. Murein L,D-carboxypeptidase (murein5px3p) (periplasm), EC 3.4.17.13
   H2O + Two disacharide linked murein units, pentapeptide corsslinked tripeptide (A2pm->A2pm) (middle of chain) -> D-Alanyl-D-alanine + Two disacharide linked murein units, tripeptide crosslinked tripeptide (A2pm->A2pm) (middle of chain)  (periplasm)

8. Murein D,D-carboxypeptidase (murein5p5p) (periplasm), EC 3.4.16.4
   H2O + Two linked disacharide pentapeptide murein units (uncrosslinked, middle of chain) -> D-Alanine + Two linked disacharide pentapeptide and tetrapeptide murein units (uncrosslinked, middle of chain)  (periplasm)
   Genes: WP_036938934.1 or WP_050754037.1

9. Murein D,D-carboxypeptidase (murein5p4p) (periplasm), EC 3.4.16.4
   H2O + Two linked disacharide pentapeptide and tetrapeptide murein units (uncrosslinked, middle of chain) -> D-Alanine + Two linked disacharide tetrapeptide murein units (uncrosslinked, middle of chain)  (periplasm)
   Genes: WP_036938934.1 or WP_050754037.1

10. Murein polymerizing transglycosylase 2 (three linked units)
   Undecaprenyl-diphospho-N-acetylmuramoyl-(N-acetylglucosamine)-L-ala-D-glu-meso-2,6-diaminopimeloyl-D-ala-D-ala [cytosol] + Two linked disacharide pentapeptide murein units (uncrosslinked, middle of chain) [periplasm] -> H+ [cytosol] + Undecaprenyl diphosphate [cytosol] + Three linked disacharide pentapeptide murein units (uncrosslinked, middle of chain) [periplasm]

11. Murein crosslinking transpeptidase 1A:(A2pm->D-ala) (periplasm)
   Three linked disacharide pentapeptide murein units (uncrosslinked, middle of chain) -> 2 D-Alanine + Three disacharide linked murein units (pentapeptide crosslinked tetrapeptide (A2pm->D-ala) tetrapeptide corsslinked tetrapeptide (A2pm->D-ala)) (middle of chain)  (periplasm)
   Genes: WP_036941694.1

12. Murein D,D-carboxypeptidase (murein5px4px4p) (periplasm), EC 3.4.16.4
   H2O + Three disacharide linked murein units (pentapeptide crosslinked tetrapeptide (A2pm->D-ala) tetrapeptide corsslinked tetrapeptide (A2pm->D-ala)) (middle of chain) -> D-Alanine + Three disacharide linked murein units (tetrapeptide crosslinked tetrapeptide (A2pm->D-ala) & tetrapeptide corsslinked tetrapeptide (A2pm->D-ala)) (middle of chain)  (periplasm)
   Genes: WP_036938934.1 or WP_050754037.1

Genes: WP_036936605.1, WP_036941694.1, WP_036938934.1, WP_050754037.1, WP_036939624.1

Subsystem: Murein Biosynthesis